DTDP-L-rhamnose biosynthesis in Desulforhopalus singaporensis

Class: Carbohydrate biosynthesis. Proteins placed by automatic annotation (unreviewed entries).

Member: dTDP-4-dehydrorhamnose 3,5-epimerase (EC 5.1.3.13). Genes: SAMN05660330_01048 (A0A1H0MH22)
  dTDP-4-dehydro-6-deoxy-alpha-D-glucose = dTDP-4-dehydro-beta-L-rhamnose [RHEA:16969]
Member: dTDP-4-dehydrorhamnose reductase (EC 1.1.1.133). Genes: SAMN05660330_00248 (A0A1H0JM29)
  dTDP-beta-L-rhamnose + NADP(+) = dTDP-4-dehydro-beta-L-rhamnose + NADPH + H(+) [RHEA:21796]
